A KEGG organism pathway
Organism: Streptomyces violaceus (Prokaryotes > Bacteria > Actinomycetota > Streptomyces)
The steps and any description are KEGG's general ones. This genome's genes are matched to them by orthology.

Genes:
* rpsA (RI060_32075): 30S ribosomal protein S1 [K02945]
* rpsB (RI060_11435): 30S ribosomal protein S2 [K02967]
* rpsC (RI060_16280): 30S ribosomal protein S3 [K02982]
* rpsD (RI060_35020): 30S ribosomal protein S4 [K02986]
* rpsE (RI060_16225): 30S ribosomal protein S5 [K02988]
* rpsF (RI060_21250): 30S ribosomal protein S6 [K02990]
* rpsG (RI060_16385): 30S ribosomal protein S7 [K02992]
* rpsH (RI060_16240): 30S ribosomal protein S8 [K02994]
* rpsI (RI060_16115): 30S ribosomal protein S9 [K02996]
* rpsJ (RI060_16315): 30S ribosomal protein S10 [K02946]
* rpsK (RI060_16180): 30S ribosomal protein S11 [K02948]
* rpsL (RI060_16390): 30S ribosomal protein S12 [K02950]
* rpsM (RI060_16185): 30S ribosomal protein S13 [K02952]
* RI060_16245: type Z 30S ribosomal protein S14 [K02954]
* rpsN (RI060_18480): 30S ribosomal protein S14 [K02954]
* rpsO (RI060_10955): 30S ribosomal protein S15 [K02956]
* rpsP (RI060_11520): 30S ribosomal protein S16 [K02959]
* rpsQ (RI060_16265): 30S ribosomal protein S17 [K02961]
* rpsR (RI060_18455): 30S ribosomal protein S18 [K02963]
* rpsR (RI060_21260): 30S ribosomal protein S18 [K02963]
* rpsS (RI060_16290): 30S ribosomal protein S19 [K02965]
* rpsT (RI060_28280): 30S ribosomal protein S20 [K02968]
* rplA (RI060_16430): 50S ribosomal protein L1 [K02863]
* rplB (RI060_16295): 50S ribosomal protein L2 [K02886]
* rplC (RI060_16310): 50S ribosomal protein L3 [K02906]
* rplD (RI060_16305): 50S ribosomal protein L4 [K02926]
* rplE (RI060_16250): 50S ribosomal protein L5 [K02931]
* rplF (RI060_16235): 50S ribosomal protein L6 [K02933]
* rplL (RI060_16410): 50S ribosomal protein L7/L12 [K02935]
* rplI (RI060_21265): 50S ribosomal protein L9 [K02939]
* rplJ (RI060_16415): 50S ribosomal protein L10 [K02864]
* rplK (RI060_16435): 50S ribosomal protein L11 [K02867]
* rplM (RI060_16120): 50S ribosomal protein L13 [K02871]
* rplN (RI060_16260): 50S ribosomal protein L14 [K02874]
* rplO (RI060_16215): 50S ribosomal protein L15 [K02876]
* rplP (RI060_16275): 50S ribosomal protein L16 [K02878]
* rplQ (RI060_16170): 50S ribosomal protein L17 [K02879]
* rplR (RI060_16230): 50S ribosomal protein L18 [K02881]
* rplS (RI060_11500): 50S ribosomal protein L19 [K02884]
* rplT (RI060_34455): 50S ribosomal protein L20 [K02887]
* rplU (RI060_28090): 50S ribosomal protein L21 [K02888]
* rplV (RI060_16285): 50S ribosomal protein L22 [K02890]
* rplW (RI060_16300): 50S ribosomal protein L23 [K02892]
* rplX (RI060_16255): 50S ribosomal protein L24 [K02895]
* RI060_25105: 50S ribosomal protein L25/general stress protein Ctc [K02897]
* rpmA (RI060_28095): 50S ribosomal protein L27 [K02899]
* rpmB (RI060_18475): 50S ribosomal protein L28 [K02902]
* rpmB (RI060_11675): 50S ribosomal protein L28 [K02902]
* rpmC (RI060_16270): 50S ribosomal protein L29 [K02904]
* rpmD (RI060_16220): 50S ribosomal protein L30 [K02907]
* rpmE (RI060_12870): 50S ribosomal protein L31 [K02909]
* RI060_18465: type B 50S ribosomal protein L31 [K02909]
* RI060_36880: type B 50S ribosomal protein L31 [K02909]
* rpmF (RI060_04065): 50S ribosomal protein L32 [K02911]
* rpmF (RI060_11630): 50S ribosomal protein L32 [K02911]
* rpmG (RI060_16495): 50S ribosomal protein L33 [K02913]
* rpmG (RI060_18470): 50S ribosomal protein L33 [K02913]
* rpmH (RI060_21115): 50S ribosomal protein L34 [K02914]
* rpmI (RI060_34450): 50S ribosomal protein L35 [K02916]
* rpmJ (RI060_16190): 50S ribosomal protein L36 [K02919]
* RI060_10905: 16S ribosomal RNA [K01977]

This pathway is Ribosome - Streptomyces violaceus.
KEGG pathway sjn03010
Class: Genetic Information Processing > Translation
